Biosynthesis of siderophore group nonribosomal peptides - Pseudomonas sediminis
KEGG pathway psej01053
Organism: Pseudomonas sediminis (Prokaryotes > Bacteria > other Gammaproteobacteria > Pseudomonas)
Projected from a reference pathway through KEGG orthologs, so not all of it need apply to this organism.
Class: Metabolism > Metabolism of terpenoids and polyketides

Reactions:
2,3-Dihydroxybenzoate => Enterochelin. 6 ATP + 3 2,3-Dihydroxybenzoate + 3 L-Serine <=> Enterochelin + 6 AMP + 6 Diphosphate (R07644, EC 6.3.2.14). Catalysed by enterobactin synthetase component D / holo-[acyl-carrier protein] synthase: HNQ25_08975.
Isochorismate => Salicylate. Isochorismate <=> Salicylate + Pyruvate (R06602, EC 4.2.99.21). Catalysed by isochorismate pyruvate lyase: HNQ25_16155.
